3-deoxy-D-manno-octulosonate biosynthesis in Pseudomonas cremoricolorata

Class: Carbohydrate biosynthesis. Proteins placed by automatic annotation (unreviewed entries).

Sub-pathway: 3-deoxy-D-manno-octulosonate from D-ribulose 5-phosphate
Step 2 of 3: 3-deoxy-8-phosphooctulonate synthase (EC 2.5.1.55). Genes: kdsA (LK03_21335, A0A089WQV6)
  D-arabinose 5-phosphate + phosphoenolpyruvate + H2O = 3-deoxy-alpha-D-manno-2-octulosonate-8-phosphate + phosphate [RHEA:14053]
